Pathway: Nucleotide excision repair - Pseudodesulfovibrio cashew
KEGG pathway psel03420
Organism: Pseudodesulfovibrio cashew (Prokaryotes > Bacteria > Thermodesulfobacteriota > Pseudodesulfovibrio)
The steps and any description are KEGG's general ones. This genome's genes are matched to them by orthology.
Class: Genetic Information Processing > Replication and repair

[Genes]
- mfd (GM415_14330): transcription-repair coupling factor [K03723; EC 5.6.2.4]
- uvrA (GM415_04575): excinuclease ABC subunit UvrA [K03701]
- uvrB (GM415_14900): excinuclease ABC subunit UvrB [K03702]
- uvrC (GM415_10925): excinuclease ABC subunit UvrC [K03703]
- GM415_14495: AAA family ATPase [K03657; EC 5.6.2.4]
- ligA (GM415_14890): NAD-dependent DNA ligase LigA [K01972; EC 6.5.1.2]
